One subsystem of EMBL GEMs Deferrisoma camini S3R1, a genome-scale metabolic model of Deferrisoma camini S3R1: 5 reactions and 4 genes.
The model file names no subsystems; reactions are grouped by the subsystem or pathway that their identifiers have in BiGG, VMH, KEGG or MetaCyc, so a group may be only a fragment of its pathway.

1. Malic enzyme (NAD), EC 1.1.1.39
   L-Malate + NAD+ → CO2 + NADH + Pyruvate  (cytosol)
   Genes: WP_084319411.1

2. Malic enzyme (NADP), EC 1.1.1.40
   L-Malate + NADP+ → CO2 + NADPH + Pyruvate  (cytosol)
   Genes: WP_084319411.1

3. Inorganic diphosphatase, EC 3.6.1.1
   H2O + Diphosphate → H+ + 2 Phosphate  (cytosol)
   Genes: WP_025321380.1 or WP_025323943.1

4. Inorganic triphosphatase, EC 3.6.1.25
   H2O + Inorganic triphosphate → H+ + Phosphate + Diphosphate  (cytosol)
   Genes: WP_025321380.1 or WP_025323943.1

5. Phosphoenolpyruvate carboxykinase, EC 4.1.1.49
   ATP + Oxaloacetate → ADP + CO2 + Phosphoenolpyruvate  (cytosol)
   Genes: WP_029734051.1

Genes: WP_084319411.1, WP_025321380.1, WP_025323943.1, WP_029734051.1

Subsystem: Anaplerotic Reactions